# Cobalamin transport and metabolism - Streptomyces pluripotens
KEGG pathway splu04980
Organism: Streptomyces pluripotens (Prokaryotes > Bacteria > Actinomycetota > Streptomyces)
Genes are placed on KEGG's reference pathway by orthology. The organism may not use every step.
Class: Organismal Systems > Digestive system

Interactions and regulation (reference wiring, genes placed by orthology):
* LK06_023265 [MMAB] activates Cob(II)alamin by binding.
* Cobamide coenzyme activates LK06_025915 [MUT]/LK06_025920 [MUT].
* Cobamide coenzyme binds LK06_025910 [MMAA]/LK06_023360 [MMAA].
* LK06_025910 [MMAA]/LK06_023360 [MMAA] binds LK06_025915 [MUT]/LK06_025920 [MUT].

Genes:
* LK06_023265: ATP:cob(I)alamin adenosyltransferase [K00798; EC 2.5.1.17]
* LK06_025910: methylmalonyl Co-A mutase-associated GTPase MeaB [K07588; EC 3.6.5.-]
* LK06_023360: methylmalonyl Co-A mutase-associated GTPase MeaB [K07588; EC 3.6.5.-]
* LK06_025915: methylmalonyl-CoA mutase [K01847; EC 5.4.99.2]
* LK06_025920: methylmalonyl-CoA mutase [K01847; EC 5.4.99.2]
* LK06_005090: methionine synthase [K00548; EC 2.1.1.13]
